Thiamine diphosphate biosynthesis in Colletotrichum simmondsii

Class: Cofactor biosynthesis. Proteins placed by automatic annotation (unreviewed entries).

Sub-pathway: thiamine diphosphate from thiamine
Step 1 of 1: thiamine diphosphokinase (EC 2.7.6.2). Genes: CSIM01_04444 (A0A135T7L7)
  thiamine + ATP = thiamine diphosphate + AMP + H(+) [RHEA:11576]

Sub-pathway: thiamine phosphate from 4-amino-2-methyl-5-diphosphomethylpyrimidine and 4-methyl-5-(2-phosphoethyl)-thiazole
Step 1 of 1: thiamine phosphate synthase (EC 2.5.1.3); hydroxyethylthiazole kinase (EC 2.7.1.50). Genes: CSIM01_01351 (A0A135S4X5)
  4-methyl-5-(2-phosphooxyethyl)-thiazole + 4-amino-2-methyl-5-(diphosphooxymethyl)pyrimidine + H(+) = thiamine phosphate + diphosphate [RHEA:22328]
  2-[(2R,5Z)-2-carboxy-4-methylthiazol-5(2H)-ylidene]ethyl phosphate + 4-amino-2-methyl-5-(diphosphooxymethyl)pyrimidine + 2 H(+) = thiamine phosphate + CO2 + diphosphate [RHEA:47844]
  2-(2-carboxy-4-methylthiazol-5-yl)ethyl phosphate + 4-amino-2-methyl-5-(diphosphooxymethyl)pyrimidine + 2 H(+) = thiamine phosphate + CO2 + diphosphate [RHEA:47848]
  5-(2-hydroxyethyl)-4-methylthiazole + ATP = 4-methyl-5-(2-phosphooxyethyl)-thiazole + ADP + H(+) [RHEA:24212]

Not placed at a step:
Member. Genes: CSIM01_00053 (A0A135SM45)
  N(6)-(pyridoxal phosphate)-L-lysyl-[4-amino-5-hydroxymethyl-2-methylpyrimidine phosphate synthase] + L-histidyl-[4-amino-5-hydroxymethyl-2-methylpyrimidine phosphate synthase] + 2 Fe(3+) + 4 H2O = L-lysyl-[4-amino-5-hydroxymethyl-2-methylpyrimidine phosphate synthase] + (2S)-2-amino-5-hydroxy-4-oxopentanoyl-[4-amino-5-hydroxymethyl-2-methylpyrimidine phosphate synthase] + 4-amino-2-methyl-5-(phosphooxymethyl)pyrimidine + 3-oxopropanoate + 2 Fe(2+) + 2 H(+) [RHEA:65756]
